Streptococcus sanguinis SK150R
==============================

Carbohydrate-active enzymes of this genome, by CAZy family (locus or protein name [GenBank protein]).
Taxonomy ID: 1305
Lineage: cellular organisms; Bacteria; Bacillati; Bacillota; Bacilli; Lactobacillales; Streptococcaceae; Streptococcus
Glycoside Hydrolases (GH) in 30 proteins; GlycosylTransferases (GT) in 35 proteins; Carbohydrate Esterases (CE) in 2 proteins; Carbohydrate-Binding Modules (CBM) in 12 proteins

GH1
  J1C93_03485 (LacG) [XTB01986.1]
  J1C93_09535 [XTB01014.1]
  J1C93_09615 [XTB01030.1]
  J1C93_05895 [XTB00309.1]
GH3
  J1C93_06300 [XTB00388.1]
GH8
  J1C93_10480 [XTB01193.1]
GH13
  J1C93_06585 (GtfA) [XTB00444.1]
  J1C93_06495 [XTB00427.1]
  J1C93_03220 (TreC) [XTB01933.1]
GH20
  J1C93_05920 [XTB00314.1]
GH23
  J1C93_05855 [XTB02436.1]
GH25
  J1C93_07245 [XTB00572.1]
  J1C93_04240 [XTB02128.1]
GH32
  J1C93_09260 [XTB00962.1]
GH35
  J1C93_10080 [XTB01116.1]
  J1C93_00350 [XTB01403.1]
GH36
  J1C93_09435 [XTB00995.1]
  J1C93_06605 [XTB00448.1]
GH70
  J1C93_08460 [XTB00810.1]
GH73
  J1C93_06155 [XTB00359.1]
  J1C93_11020 [XTB01281.1]
GH77
  J1C93_00560 (MalQ) [XTB01442.1]
GHnc
  J1C93_01930 [XTB01697.1]
GT1
  J1C93_05155 [XTB02305.1]
GT2
  J1C93_00765 [XTB02442.1]
  J1C93_10485 [XTB01194.1]
  J1C93_04285 [XTB02136.1]
  J1C93_07265 [XTB00576.1]
  J1C93_09405 [XTB00989.1]
  J1C93_00770 (fragment) [XTB01481.1]
  J1C93_04320 [XTB02143.1]
  J1C93_10060 [XTB01112.1]
  J1C93_05145 [XTB02303.1]
GT2+GT4
  J1C93_04300 [XTB02139.1]
GT4
  J1C93_04310 [XTB02141.1]
  J1C93_03990 [XTB02079.1]
  J1C93_04315 [XTB02142.1]
  J1C93_06505 [XTB00429.1]
  J1C93_03995 [XTB02080.1]
  J1C93_07350 (GtfA) [XTB00593.1]
GT5
  J1C93_07690 (GlgA) [XTB00658.1]
GT8
  J1C93_08000 (fragment) [XTB00718.1]
  J1C93_07345 (GtfB) [XTB00592.1]
  J1C93_04280 [XTB02135.1]
GT8+GT8+GT101
  J1C93_07385 [XTB00600.1]
GT28
  J1C93_08295 [XTB00777.1]
GT35
  J1C93_07685 [XTB00657.1]
  J1C93_00565 (GlgP) [XTB01443.1]
GT51
  J1C93_02655 (Pbp1A) [XTB01837.1]
  J1C93_00815 (Pbp2A) [XTB01490.1]
  J1C93_10515 (Pbp1B) [XTB01200.1]
GT113
  J1C93_07380 [XTB00599.1]
GT119
  J1C93_07175 [XTB00558.1]
  J1C93_04250 [XTB02130.1]
GT131
  J1C93_00780 [XTB01483.1]
GTnc
  J1C93_04295 [XTB02138.1]
CE4
  J1C93_06770 [XTB00480.1]
CE9
  J1C93_02495 (NagA) [XTB01805.1]
CBM34+GH13
  J1C93_04570 [XTB02191.1]
CBM41+CBM41+CBM48+GH13
  J1C93_09270 [XTB00964.1]
CBM41+CBM48+GH13
  J1C93_04455 (PulA) [XTB02169.1]
CBM48+GH13
  J1C93_07705 (GlgB) [XTB00661.1]
CBM50
  J1C93_00540 [XTB01438.1]
  J1C93_09985 [XTB01098.1]
CBM50+GHnc
  J1C93_11315 (fragment) [XTB01338.1]
CBM66+GH32+CBM66
  J1C93_01730 [XTB01660.1]
CBM68+CBM48+GH13
  J1C93_00550 (PulA) [XTB01440.1]